Thhalv10007879m.g targets
Eutrema salsugineum, PlantRegMap

Method: promoter motif matches that lie in conserved elements or pass the FunTFBS conservation filter

Targets with a functional binding site (FunTFBS) (521):
Thhalv10000024m.g, Thhalv10000078m.g, Thhalv10000134m.g, Thhalv10000152m.g, Thhalv10000158m.g, Thhalv10000162m.g, Thhalv10000230m.g, Thhalv10000334m.g, Thhalv10000335m.g, Thhalv10000358m.g, Thhalv10000365m.g, Thhalv10000404m.g, Thhalv10000408m.g, Thhalv10000626m.g, Thhalv10000731m.g, Thhalv10000810m.g, Thhalv10000837m.g, Thhalv10000985m.g, Thhalv10000986m.g, Thhalv10001019m.g, Thhalv10001029m.g, Thhalv10001038m.g, Thhalv10001076m.g, Thhalv10001309m.g, Thhalv10001342m.g,
Thhalv10001426m.g, Thhalv10001490m.g, Thhalv10001510m.g, Thhalv10001548m.g, Thhalv10001566m.g, Thhalv10001614m.g, Thhalv10001646m.g, Thhalv10001724m.g, Thhalv10001817m.g, Thhalv10001932m.g, Thhalv10001946m.g, Thhalv10001965m.g, Thhalv10002026m.g, Thhalv10002033m.g, Thhalv10002373m.g, Thhalv10002409m.g, Thhalv10002472m.g, Thhalv10002674m.g, Thhalv10002711m.g, Thhalv10002777m.g, Thhalv10002832m.g, Thhalv10003150m.g, Thhalv10003173m.g, Thhalv10003206m.g, Thhalv10003243m.g,
Thhalv10003244m.g, Thhalv10003252m.g, Thhalv10003264m.g, Thhalv10003269m.g, Thhalv10003544m.g, Thhalv10003556m.g, Thhalv10003599m.g, Thhalv10003719m.g, Thhalv10003742m.g, Thhalv10003747m.g, Thhalv10003758m.g, Thhalv10003768m.g, Thhalv10003782m.g, Thhalv10003797m.g, Thhalv10003800m.g, Thhalv10003831m.g, Thhalv10003842m.g, Thhalv10003870m.g, Thhalv10003995m.g, Thhalv10004092m.g, Thhalv10004205m.g, Thhalv10004263m.g, Thhalv10004273m.g, Thhalv10004293m.g, Thhalv10004360m.g,
Thhalv10004365m.g, Thhalv10004447m.g, Thhalv10004563m.g, Thhalv10004656m.g, Thhalv10004674m.g, Thhalv10004708m.g, Thhalv10004743m.g, Thhalv10004746m.g, Thhalv10004771m.g, Thhalv10004930m.g, Thhalv10005018m.g, Thhalv10005060m.g, Thhalv10005099m.g, Thhalv10005101m.g, Thhalv10005256m.g, Thhalv10005472m.g, Thhalv10005598m.g, Thhalv10005669m.g, Thhalv10005724m.g, Thhalv10005785m.g, Thhalv10005804m.g, Thhalv10005843m.g, Thhalv10005852m.g, Thhalv10005877m.g, Thhalv10005896m.g,
Thhalv10005992m.g, Thhalv10005995m.g, Thhalv10006037m.g, Thhalv10006080m.g, Thhalv10006192m.g, Thhalv10006215m.g, Thhalv10006246m.g, Thhalv10006265m.g, Thhalv10006296m.g, Thhalv10006305m.g, Thhalv10006343m.g, Thhalv10006380m.g, Thhalv10006477m.g, Thhalv10006528m.g, Thhalv10006639m.g, Thhalv10006705m.g, Thhalv10006721m.g, Thhalv10006727m.g, Thhalv10006756m.g, Thhalv10006880m.g, Thhalv10006890m.g, Thhalv10006934m.g, Thhalv10006937m.g, Thhalv10006987m.g, Thhalv10007000m.g,
Thhalv10007122m.g, Thhalv10007161m.g, Thhalv10007175m.g, Thhalv10007226m.g, Thhalv10007264m.g, Thhalv10007414m.g, Thhalv10007423m.g, Thhalv10007493m.g, Thhalv10007727m.g, Thhalv10007737m.g, Thhalv10007791m.g, Thhalv10007802m.g, Thhalv10007936m.g, Thhalv10008020m.g, Thhalv10008035m.g, Thhalv10008048m.g, Thhalv10008116m.g, Thhalv10008123m.g, Thhalv10008133m.g, Thhalv10008197m.g, Thhalv10008247m.g, Thhalv10008268m.g, Thhalv10008286m.g, Thhalv10008333m.g, Thhalv10008371m.g,
Thhalv10008378m.g, Thhalv10008406m.g, Thhalv10008464m.g, Thhalv10008476m.g, Thhalv10008481m.g, Thhalv10008491m.g, Thhalv10008492m.g, Thhalv10008504m.g, Thhalv10008600m.g, Thhalv10008633m.g, Thhalv10008674m.g, Thhalv10008718m.g, Thhalv10008753m.g, Thhalv10008754m.g, Thhalv10008756m.g, Thhalv10008757m.g, Thhalv10008783m.g, Thhalv10008846m.g, Thhalv10008887m.g, Thhalv10008899m.g, Thhalv10008905m.g, Thhalv10009114m.g, Thhalv10009273m.g, Thhalv10009274m.g, Thhalv10009385m.g,
Thhalv10009416m.g, Thhalv10009503m.g, Thhalv10009553m.g, Thhalv10009681m.g, Thhalv10009704m.g, Thhalv10009722m.g, Thhalv10009848m.g, Thhalv10009880m.g, Thhalv10009921m.g, Thhalv10009943m.g, Thhalv10010011m.g, Thhalv10010087m.g, Thhalv10010241m.g, Thhalv10010245m.g, Thhalv10010311m.g, Thhalv10010331m.g, Thhalv10010341m.g, Thhalv10010373m.g, Thhalv10010391m.g, Thhalv10010408m.g, Thhalv10010414m.g, Thhalv10010483m.g, Thhalv10010535m.g, Thhalv10010554m.g, Thhalv10010568m.g,
Thhalv10010582m.g, Thhalv10010601m.g, Thhalv10010608m.g, Thhalv10010716m.g, Thhalv10010720m.g, Thhalv10010789m.g, Thhalv10010945m.g, Thhalv10011184m.g, Thhalv10011196m.g, Thhalv10011316m.g, Thhalv10011413m.g, Thhalv10011442m.g, Thhalv10011503m.g, Thhalv10011577m.g, Thhalv10011718m.g, Thhalv10011724m.g, Thhalv10011735m.g, Thhalv10011744m.g, Thhalv10011814m.g, Thhalv10011840m.g, Thhalv10011875m.g, Thhalv10012121m.g, Thhalv10012317m.g, Thhalv10012440m.g, Thhalv10012443m.g,
Thhalv10012597m.g, Thhalv10012782m.g, Thhalv10012787m.g, Thhalv10012789m.g, Thhalv10012829m.g, Thhalv10012882m.g, Thhalv10012883m.g, Thhalv10013021m.g, Thhalv10013086m.g, Thhalv10013110m.g, Thhalv10013222m.g, Thhalv10013234m.g, Thhalv10013308m.g, Thhalv10013311m.g, Thhalv10013330m.g, Thhalv10013408m.g, Thhalv10013450m.g, Thhalv10013539m.g, Thhalv10013563m.g, Thhalv10013689m.g, Thhalv10013691m.g, Thhalv10013740m.g, Thhalv10013753m.g, Thhalv10013803m.g, Thhalv10013841m.g,
Thhalv10013846m.g, Thhalv10013878m.g, Thhalv10013895m.g, Thhalv10013967m.g, Thhalv10014012m.g, Thhalv10014069m.g, Thhalv10014107m.g, Thhalv10014125m.g, Thhalv10014278m.g, Thhalv10014300m.g, Thhalv10014313m.g, Thhalv10014321m.g, Thhalv10014333m.g, Thhalv10014361m.g, Thhalv10014364m.g, Thhalv10014380m.g, Thhalv10014443m.g, Thhalv10014453m.g, Thhalv10014535m.g, Thhalv10014537m.g, Thhalv10014558m.g, Thhalv10014644m.g, Thhalv10014686m.g, Thhalv10014766m.g, Thhalv10014775m.g,
Thhalv10014834m.g, Thhalv10014927m.g, Thhalv10014934m.g, Thhalv10014946m.g, Thhalv10014968m.g, Thhalv10014984m.g, Thhalv10014998m.g, Thhalv10015120m.g, Thhalv10015182m.g, Thhalv10015357m.g, Thhalv10015364m.g, Thhalv10015477m.g, Thhalv10015611m.g, Thhalv10015624m.g, Thhalv10015744m.g, Thhalv10015786m.g, Thhalv10015871m.g, Thhalv10015875m.g, Thhalv10015987m.g, Thhalv10016066m.g, Thhalv10016082m.g, Thhalv10016100m.g, Thhalv10016266m.g, Thhalv10016403m.g, Thhalv10016504m.g,
Thhalv10016546m.g, Thhalv10016589m.g, Thhalv10016604m.g, Thhalv10016634m.g, Thhalv10016643m.g, Thhalv10016695m.g, Thhalv10016715m.g, Thhalv10016770m.g, Thhalv10016838m.g, Thhalv10016905m.g, Thhalv10016913m.g, Thhalv10016956m.g, Thhalv10016960m.g, Thhalv10016980m.g, Thhalv10017098m.g, Thhalv10017149m.g, Thhalv10017186m.g, Thhalv10017434m.g, Thhalv10017457m.g, Thhalv10017485m.g, Thhalv10017490m.g, Thhalv10017525m.g, Thhalv10017635m.g, Thhalv10017650m.g, Thhalv10017787m.g,
Thhalv10017921m.g, Thhalv10017969m.g, Thhalv10018095m.g, Thhalv10018099m.g, Thhalv10018113m.g, Thhalv10018178m.g, Thhalv10018225m.g, Thhalv10018265m.g, Thhalv10018284m.g, Thhalv10018288m.g, Thhalv10018394m.g, Thhalv10018494m.g, Thhalv10018523m.g, Thhalv10018604m.g, Thhalv10018616m.g, Thhalv10018618m.g, Thhalv10018625m.g, Thhalv10018658m.g, Thhalv10018679m.g, Thhalv10018683m.g, Thhalv10018715m.g, Thhalv10018751m.g, Thhalv10018755m.g, Thhalv10018802m.g, Thhalv10018814m.g,
Thhalv10018818m.g, Thhalv10018839m.g, Thhalv10018918m.g, Thhalv10018946m.g, Thhalv10019024m.g, Thhalv10019057m.g, Thhalv10019166m.g, Thhalv10019168m.g, Thhalv10019202m.g, Thhalv10019228m.g, Thhalv10019239m.g, Thhalv10019242m.g, Thhalv10019245m.g, Thhalv10019254m.g, Thhalv10019268m.g, Thhalv10019302m.g, Thhalv10019309m.g, Thhalv10019346m.g, Thhalv10019416m.g, Thhalv10019600m.g, Thhalv10019888m.g, Thhalv10019934m.g, Thhalv10019965m.g, Thhalv10020002m.g, Thhalv10020029m.g,
Thhalv10020123m.g, Thhalv10020168m.g, Thhalv10020271m.g, Thhalv10020309m.g, Thhalv10020323m.g, Thhalv10020326m.g, Thhalv10020374m.g, Thhalv10020379m.g, Thhalv10020425m.g, Thhalv10020430m.g, Thhalv10020441m.g, Thhalv10020453m.g, Thhalv10020504m.g, Thhalv10020509m.g, Thhalv10020532m.g, Thhalv10020553m.g, Thhalv10020671m.g, Thhalv10020687m.g, Thhalv10020730m.g, Thhalv10020809m.g, Thhalv10020878m.g, Thhalv10020881m.g, Thhalv10020985m.g, Thhalv10020999m.g, Thhalv10021013m.g,
Thhalv10021097m.g, Thhalv10021099m.g, Thhalv10021137m.g, Thhalv10021161m.g, Thhalv10021165m.g, Thhalv10021196m.g, Thhalv10021199m.g, Thhalv10021307m.g, Thhalv10021391m.g, Thhalv10021446m.g, Thhalv10021456m.g, Thhalv10021524m.g, Thhalv10021571m.g, Thhalv10021580m.g, Thhalv10021715m.g, Thhalv10021813m.g, Thhalv10021940m.g, Thhalv10022002m.g, Thhalv10022028m.g, Thhalv10022202m.g, Thhalv10022204m.g, Thhalv10022282m.g, Thhalv10022348m.g, Thhalv10022539m.g, Thhalv10022555m.g,
Thhalv10022635m.g, Thhalv10022656m.g, Thhalv10022704m.g, Thhalv10022767m.g, Thhalv10022862m.g, Thhalv10023275m.g, Thhalv10023347m.g, Thhalv10023481m.g, Thhalv10023591m.g, Thhalv10023627m.g, Thhalv10023632m.g, Thhalv10023657m.g, Thhalv10023704m.g, Thhalv10023716m.g, Thhalv10024122m.g, Thhalv10024179m.g, Thhalv10024414m.g, Thhalv10024474m.g, Thhalv10024531m.g, Thhalv10024556m.g, Thhalv10024602m.g, Thhalv10024608m.g, Thhalv10024663m.g, Thhalv10024681m.g, Thhalv10024694m.g,
Thhalv10024716m.g, Thhalv10024750m.g, Thhalv10024786m.g, Thhalv10024813m.g, Thhalv10024820m.g, Thhalv10024860m.g, Thhalv10025026m.g, Thhalv10025027m.g, Thhalv10025194m.g, Thhalv10025222m.g, Thhalv10025225m.g, Thhalv10025240m.g, Thhalv10025252m.g, Thhalv10025306m.g, Thhalv10025332m.g, Thhalv10025338m.g, Thhalv10025367m.g, Thhalv10025389m.g, Thhalv10025474m.g, Thhalv10025616m.g, Thhalv10025671m.g, Thhalv10025677m.g, Thhalv10025735m.g, Thhalv10025739m.g, Thhalv10025849m.g,
Thhalv10025865m.g, Thhalv10025919m.g, Thhalv10025959m.g, Thhalv10025970m.g, Thhalv10025991m.g, Thhalv10026128m.g, Thhalv10026183m.g, Thhalv10026245m.g, Thhalv10026267m.g, Thhalv10026287m.g, Thhalv10026347m.g, Thhalv10026349m.g, Thhalv10026380m.g, Thhalv10026456m.g, Thhalv10026521m.g, Thhalv10026789m.g, Thhalv10026996m.g, Thhalv10027215m.g, Thhalv10027463m.g, Thhalv10027590m.g, Thhalv10027747m.g, Thhalv10027782m.g, Thhalv10027805m.g, Thhalv10027809m.g, Thhalv10027904m.g,
Thhalv10028153m.g, Thhalv10028392m.g, Thhalv10028421m.g, Thhalv10028480m.g, Thhalv10028541m.g, Thhalv10028560m.g, Thhalv10028649m.g, Thhalv10028706m.g, Thhalv10028731m.g, Thhalv10028826m.g, Thhalv10028829m.g, Thhalv10028846m.g, Thhalv10028955m.g, Thhalv10028992m.g, Thhalv10029012m.g, Thhalv10029019m.g, Thhalv10029021m.g, Thhalv10029025m.g, Thhalv10029065m.g, Thhalv10029081m.g, Thhalv10029375m.g

Targets with a motif in a conserved element (528):
Thhalv10018989m.g Thhalv10018921m.g Thhalv10008791m.g Thhalv10001602m.g Thhalv10001576m.g Thhalv10004890m.g Thhalv10011453m.g Thhalv10001663m.g Thhalv10013947m.g Thhalv10016414m.g Thhalv10010046m.g Thhalv10012499m.g Thhalv10014095m.g Thhalv10000355m.g Thhalv10010404m.g Thhalv10011122m.g Thhalv10012511m.g Thhalv10017836m.g Thhalv10028714m.g Thhalv10007574m.g Thhalv10012041m.g Thhalv10006282m.g Thhalv10023767m.g Thhalv10017127m.g Thhalv10005131m.g
Thhalv10027627m.g Thhalv10016641m.g Thhalv10018998m.g Thhalv10012430m.g Thhalv10010581m.g Thhalv10005354m.g Thhalv10000395m.g Thhalv10021479m.g Thhalv10020559m.g Thhalv10003396m.g Thhalv10009776m.g Thhalv10004405m.g Thhalv10013736m.g Thhalv10027785m.g Thhalv10006426m.g Thhalv10029481m.g Thhalv10023742m.g Thhalv10021838m.g Thhalv10010225m.g Thhalv10000154m.g Thhalv10008190m.g Thhalv10018320m.g Thhalv10024221m.g Thhalv10006618m.g Thhalv10018393m.g
Thhalv10001647m.g Thhalv10025901m.g Thhalv10012491m.g Thhalv10024970m.g Thhalv10013287m.g Thhalv10012754m.g Thhalv10022544m.g Thhalv10017360m.g Thhalv10017387m.g Thhalv10017282m.g Thhalv10019134m.g Thhalv10028915m.g Thhalv10000191m.g Thhalv10026157m.g Thhalv10006701m.g Thhalv10015465m.g Thhalv10026865m.g Thhalv10014588m.g Thhalv10002565m.g Thhalv10018889m.g Thhalv10024775m.g Thhalv10027420m.g Thhalv10018491m.g Thhalv10025622m.g Thhalv10006641m.g
Thhalv10024499m.g Thhalv10021814m.g Thhalv10014318m.g Thhalv10026087m.g Thhalv10025200m.g Thhalv10013805m.g Thhalv10018306m.g Thhalv10002705m.g Thhalv10000738m.g Thhalv10020616m.g Thhalv10020783m.g Thhalv10026271m.g Thhalv10004770m.g Thhalv10019638m.g Thhalv10009065m.g Thhalv10017824m.g Thhalv10008738m.g Thhalv10019009m.g Thhalv10028231m.g Thhalv10027899m.g Thhalv10028452m.g Thhalv10004212m.g Thhalv10024222m.g Thhalv10009012m.g Thhalv10016268m.g
Thhalv10002988m.g Thhalv10022432m.g Thhalv10011405m.g Thhalv10023375m.g Thhalv10006882m.g Thhalv10026611m.g Thhalv10015172m.g Thhalv10010596m.g Thhalv10006603m.g Thhalv10013903m.g Thhalv10016019m.g Thhalv10023636m.g Thhalv10014672m.g Thhalv10018543m.g Thhalv10005929m.g Thhalv10010885m.g Thhalv10022306m.g Thhalv10023320m.g Thhalv10018233m.g Thhalv10012640m.g Thhalv10020172m.g Thhalv10024345m.g Thhalv10026416m.g Thhalv10007440m.g Thhalv10001944m.g
Thhalv10010449m.g Thhalv10014643m.g Thhalv10019417m.g Thhalv10010212m.g Thhalv10019740m.g Thhalv10015049m.g Thhalv10026152m.g Thhalv10021802m.g Thhalv10026821m.g Thhalv10014337m.g Thhalv10026016m.g Thhalv10009678m.g Thhalv10009443m.g Thhalv10010244m.g Thhalv10020867m.g Thhalv10021014m.g Thhalv10008980m.g Thhalv10024186m.g Thhalv10006635m.g Thhalv10009051m.g Thhalv10002532m.g Thhalv10010762m.g Thhalv10007028m.g Thhalv10025914m.g Thhalv10025639m.g
Thhalv10008430m.g Thhalv10009659m.g Thhalv10001853m.g Thhalv10021021m.g Thhalv10024640m.g Thhalv10010821m.g Thhalv10002057m.g Thhalv10017464m.g Thhalv10020776m.g Thhalv10026959m.g Thhalv10010524m.g Thhalv10025711m.g Thhalv10008052m.g Thhalv10024933m.g Thhalv10020751m.g Thhalv10000726m.g Thhalv10022216m.g Thhalv10024532m.g Thhalv10021259m.g Thhalv10022326m.g Thhalv10024032m.g Thhalv10001343m.g Thhalv10009164m.g Thhalv10004869m.g Thhalv10013758m.g
Thhalv10016600m.g Thhalv10000578m.g Thhalv10014751m.g Thhalv10002154m.g Thhalv10024552m.g Thhalv10013056m.g Thhalv10011327m.g Thhalv10013676m.g Thhalv10013216m.g Thhalv10018207m.g Thhalv10023453m.g Thhalv10003867m.g Thhalv10006095m.g Thhalv10021941m.g Thhalv10006654m.g Thhalv10001733m.g Thhalv10019064m.g Thhalv10019915m.g Thhalv10010120m.g Thhalv10020325m.g Thhalv10028939m.g Thhalv10020566m.g Thhalv10007053m.g Thhalv10014328m.g Thhalv10002718m.g
Thhalv10028914m.g Thhalv10016620m.g Thhalv10021441m.g Thhalv10014726m.g Thhalv10021009m.g Thhalv10016991m.g Thhalv10007061m.g Thhalv10021478m.g Thhalv10004174m.g Thhalv10002722m.g Thhalv10010434m.g Thhalv10022738m.g Thhalv10000822m.g Thhalv10010541m.g Thhalv10021913m.g Thhalv10026106m.g Thhalv10028520m.g Thhalv10025230m.g Thhalv10005590m.g Thhalv10004027m.g Thhalv10025233m.g Thhalv10009069m.g Thhalv10028952m.g Thhalv10019980m.g Thhalv10011610m.g
Thhalv10020738m.g Thhalv10017025m.g Thhalv10010182m.g Thhalv10005603m.g Thhalv10007133m.g Thhalv10015025m.g Thhalv10019972m.g Thhalv10002887m.g Thhalv10008749m.g Thhalv10008700m.g Thhalv10023246m.g Thhalv10029020m.g Thhalv10014473m.g Thhalv10002045m.g Thhalv10009970m.g Thhalv10001753m.g Thhalv10016682m.g Thhalv10013627m.g Thhalv10008173m.g Thhalv10011629m.g Thhalv10000101m.g Thhalv10000217m.g Thhalv10017978m.g Thhalv10006703m.g Thhalv10017560m.g
Thhalv10011193m.g Thhalv10000886m.g Thhalv10018049m.g Thhalv10012294m.g Thhalv10022017m.g Thhalv10016687m.g Thhalv10004637m.g Thhalv10012593m.g Thhalv10001040m.g Thhalv10015252m.g Thhalv10016111m.g Thhalv10024255m.g Thhalv10021028m.g Thhalv10013614m.g Thhalv10021729m.g Thhalv10008172m.g Thhalv10020260m.g Thhalv10020868m.g Thhalv10014640m.g Thhalv10019004m.g Thhalv10011361m.g Thhalv10000112m.g Thhalv10009486m.g Thhalv10000545m.g Thhalv10026558m.g
Thhalv10014448m.g Thhalv10024340m.g Thhalv10024927m.g Thhalv10006634m.g Thhalv10004777m.g Thhalv10019199m.g Thhalv10021679m.g Thhalv10015724m.g Thhalv10005495m.g Thhalv10017137m.g Thhalv10011556m.g Thhalv10021727m.g Thhalv10000332m.g Thhalv10007843m.g Thhalv10020498m.g Thhalv10000222m.g Thhalv10013616m.g Thhalv10017031m.g Thhalv10025457m.g Thhalv10015907m.g Thhalv10010327m.g Thhalv10018412m.g Thhalv10011251m.g Thhalv10024763m.g Thhalv10016187m.g
Thhalv10020202m.g Thhalv10004621m.g Thhalv10023900m.g Thhalv10026970m.g Thhalv10012864m.g Thhalv10005692m.g Thhalv10010670m.g Thhalv10010028m.g Thhalv10008099m.g Thhalv10012984m.g Thhalv10014647m.g Thhalv10025282m.g Thhalv10024275m.g Thhalv10004034m.g Thhalv10012903m.g Thhalv10026589m.g Thhalv10008050m.g Thhalv10011410m.g Thhalv10028551m.g Thhalv10009583m.g Thhalv10016012m.g Thhalv10021526m.g Thhalv10012394m.g Thhalv10021029m.g Thhalv10021367m.g
Thhalv10002475m.g Thhalv10025956m.g Thhalv10018534m.g Thhalv10007923m.g Thhalv10027557m.g Thhalv10004516m.g Thhalv10007527m.g Thhalv10013476m.g Thhalv10011131m.g Thhalv10025073m.g Thhalv10023459m.g Thhalv10013912m.g Thhalv10004373m.g Thhalv10003690m.g Thhalv10023263m.g Thhalv10016894m.g Thhalv10018322m.g Thhalv10016714m.g Thhalv10004906m.g Thhalv10007216m.g Thhalv10000783m.g Thhalv10016305m.g Thhalv10019148m.g Thhalv10017178m.g Thhalv10007275m.g
Thhalv10000803m.g Thhalv10013779m.g Thhalv10010203m.g Thhalv10008066m.g Thhalv10002822m.g Thhalv10022724m.g Thhalv10000343m.g Thhalv10002300m.g Thhalv10017141m.g Thhalv10016932m.g Thhalv10001155m.g Thhalv10023865m.g Thhalv10020821m.g Thhalv10021085m.g Thhalv10001458m.g Thhalv10019236m.g Thhalv10017331m.g Thhalv10003773m.g Thhalv10005005m.g Thhalv10000258m.g Thhalv10014221m.g Thhalv10021776m.g Thhalv10028735m.g Thhalv10027797m.g Thhalv10014704m.g
Thhalv10008616m.g Thhalv10026042m.g Thhalv10020996m.g Thhalv10005837m.g Thhalv10026582m.g Thhalv10013515m.g Thhalv10002572m.g Thhalv10024776m.g Thhalv10013054m.g Thhalv10027845m.g Thhalv10012590m.g Thhalv10013422m.g Thhalv10026232m.g Thhalv10010463m.g Thhalv10017301m.g Thhalv10014474m.g Thhalv10013223m.g Thhalv10003069m.g Thhalv10007850m.g Thhalv10005230m.g Thhalv10029093m.g Thhalv10019568m.g Thhalv10009574m.g Thhalv10006741m.g Thhalv10021412m.g
Thhalv10013102m.g Thhalv10025379m.g Thhalv10018518m.g Thhalv10028856m.g Thhalv10021428m.g Thhalv10006023m.g Thhalv10022168m.g Thhalv10021377m.g Thhalv10016698m.g Thhalv10020090m.g Thhalv10019253m.g Thhalv10007178m.g Thhalv10014336m.g Thhalv10018285m.g Thhalv10002553m.g Thhalv10026220m.g Thhalv10018848m.g Thhalv10019848m.g Thhalv10016315m.g Thhalv10018237m.g Thhalv10010412m.g Thhalv10012900m.g Thhalv10018263m.g Thhalv10012583m.g Thhalv10014185m.g
Thhalv10020122m.g Thhalv10027955m.g Thhalv10007389m.g Thhalv10007514m.g Thhalv10022795m.g Thhalv10017217m.g Thhalv10008026m.g Thhalv10001037m.g Thhalv10011823m.g Thhalv10011440m.g Thhalv10028389m.g Thhalv10019248m.g Thhalv10007682m.g Thhalv10004796m.g Thhalv10013709m.g Thhalv10009644m.g Thhalv10021421m.g Thhalv10020854m.g Thhalv10022792m.g Thhalv10016542m.g Thhalv10019971m.g Thhalv10000037m.g Thhalv10024874m.g Thhalv10017040m.g Thhalv10028165m.g
Thhalv10011799m.g Thhalv10020615m.g Thhalv10019140m.g Thhalv10007148m.g Thhalv10007557m.g Thhalv10024382m.g Thhalv10013971m.g Thhalv10017972m.g Thhalv10002484m.g Thhalv10010482m.g Thhalv10021565m.g Thhalv10004271m.g Thhalv10024542m.g Thhalv10009309m.g Thhalv10005862m.g Thhalv10027657m.g Thhalv10008965m.g Thhalv10007435m.g Thhalv10015156m.g Thhalv10019441m.g Thhalv10008181m.g Thhalv10013978m.g Thhalv10003285m.g Thhalv10013919m.g Thhalv10002703m.g
Thhalv10015471m.g Thhalv10021434m.g Thhalv10009812m.g Thhalv10022200m.g Thhalv10013369m.g Thhalv10019759m.g Thhalv10010297m.g Thhalv10008908m.g Thhalv10013341m.g Thhalv10012354m.g Thhalv10000004m.g Thhalv10010235m.g Thhalv10003741m.g Thhalv10015190m.g Thhalv10005758m.g Thhalv10012627m.g Thhalv10011816m.g Thhalv10001173m.g Thhalv10026172m.g Thhalv10011831m.g Thhalv10026457m.g Thhalv10014755m.g Thhalv10007270m.g Thhalv10001488m.g Thhalv10004997m.g
Thhalv10004607m.g Thhalv10019652m.g Thhalv10009321m.g Thhalv10006294m.g Thhalv10028782m.g Thhalv10010400m.g Thhalv10020419m.g Thhalv10017713m.g Thhalv10026383m.g Thhalv10008517m.g Thhalv10015454m.g Thhalv10012937m.g Thhalv10008518m.g Thhalv10014736m.g Thhalv10020706m.g Thhalv10003688m.g Thhalv10001970m.g Thhalv10004873m.g Thhalv10007089m.g Thhalv10008744m.g Thhalv10024547m.g Thhalv10005484m.g Thhalv10014833m.g Thhalv10002616m.g Thhalv10026250m.g
Thhalv10004922m.g Thhalv10020819m.g Thhalv10009707m.g
